A KEGG organism pathway
Organism: Chlamydia caviae (Prokaryotes > Bacteria > Chlamydiota > Chlamydia)
The steps and any description are KEGG's general ones. This genome's genes are matched to them by orthology.

Reactions:
Malonyl-CoA + Acyl-carrier protein => Malonyl-[acyl-carrier protein]. Malonyl-CoA + Acyl-carrier protein <=> CoA + Malonyl-[acyl-carrier protein] (R01626, EC 2.3.1.39). Catalysed by [acyl-carrier-protein] S-malonyltransferase: fabD (CCA_00485).
Apo-[acyl-carrier protein] => Acyl-carrier protein. CoA + Apo-[acyl-carrier protein] <=> Adenosine 3',5'-bisphosphate + Acyl-carrier protein (R01625, EC 2.7.8.7). Catalysed by holo-[acyl-carrier protein] synthase: acpS (CCA_00469).

Other genes on the map:
acpP (CCA_00487): acyl carrier protein [K02078]

Name of this pathway: Mycolic acid biosynthesis - Chlamydia caviae
KEGG pathway cca00074
Class: Metabolism > Lipid metabolism

Mycolic acids are alpha-alkyl, beta-hydroxy long-chain fatty acids, which are essential components of the cell walls of mycobacteria and related bacteria such as Nocardia and Rhodococcus. The structures of mycolic acids are composed of a meromycolic chain and an alpha-branch. Functional groups and carbon chain lengths vary depending on the genus, species and strain levels of bacteria. Corynebacteria also synthesize mycolic acids, called corynomycolic acids, which are shorter and less modified than mycobacterial mycolic acids. In mycobacteria, the biosynthetic pathway starts with de novo synthesis and elongation of fatty acids by FAS I and FAS II, respectively. FAS II products undergo further elongation, desaturation and modification to produce meromycolic acids, while carboxylation of very-long-chain acyl-CoA further elongated by FAS I yields carboxyacyl-CoA (alpha-branch). Mycolic beta-ketoester formed by condensation of the activated meromycolic chain and the carboxylated acyl chain, upon reduction, leads to the mature mycolate, TMM (trehalose monomycolate). Mycolyltransferase (Ag85) then catalyzes the transfer of a mycolate from TMM to the cell wall arabinogalactan and to other TMMs to form mAGP and TDM (trehalose dimycolate), respectively.
